# Aminoacyl-tRNA biosynthesis - Oncorhynchus clarkii lewisi (westslope cutthroat trout)
KEGG pathway ocla00970
Organism: Oncorhynchus clarkii lewisi (westslope cutthroat trout) (Eukaryotes > Animals > Fishes > other Teleostei)
Genes are placed on KEGG's reference pathway by orthology. The organism may not use every step.
Class: Genetic Information Processing > Translation

[Reactions]
* L-Tyrosine => L-Tyrosyl-tRNA(Tyr). ATP + L-Tyrosine + tRNA(Tyr) <=> AMP + Diphosphate + L-Tyrosyl-tRNA(Tyr) (R02918, EC 6.1.1.1). Catalysed by tyrosyl-tRNA synthetase: yars2 (139370185), 139372781, 139402696.
* L-Alanine => L-Alanyl-tRNA. ATP + L-Alanine + tRNA(Ala) <=> AMP + Diphosphate + L-Alanyl-tRNA (R03038, EC 6.1.1.7). Catalysed by alanyl-tRNA synthetase: aars2 (139370606), aars1 (139371170).
* L-Arginine => L-Arginyl-tRNA(Arg). ATP + L-Arginine + tRNA(Arg) <=> AMP + Diphosphate + L-Arginyl-tRNA(Arg) (R03646, EC 6.1.1.19). Catalysed by arginyl-tRNA synthetase: rars2 (139407027), 139418225, 139423132.
* L-Asparagine => L-Asparaginyl-tRNA(Asn). ATP + L-Asparagine + tRNA(Asn) <=> AMP + Diphosphate + L-Asparaginyl-tRNA(Asn) (R03648, EC 6.1.1.22). Catalysed by asparaginyl-tRNA synthetase: nars2 (139385683), 139399462, 139409830, nars1 (139422668).
* L-Asparaginyl-tRNA(Asn) => L-Aspartyl-tRNA(Asn). L-Asparaginyl-tRNA(Asn) + L-Glutamate + Orthophosphate + ADP <=> L-Aspartyl-tRNA(Asn) + L-Glutamine + ATP + H2O (R04212, EC 6.3.5.6). Catalysed by aspartyl-tRNA(Asn)/glutamyl-tRNA(Gln) amidotransferase subunit A: qrsl1 (139383388); aspartyl-tRNA(Asn)/glutamyl-tRNA(Gln) amidotransferase subunit B: 139374716, 139419009; aspartyl-tRNA(Asn)/glutamyl-tRNA(Gln) amidotransferase subunit C: gatc (139410982).
* L-Cysteine => L-Cysteinyl-tRNA(Cys). ATP + L-Cysteine + tRNA(Cys) <=> AMP + Diphosphate + L-Cysteinyl-tRNA(Cys) (R03650, EC 6.1.1.16). Catalysed by cysteinyl-tRNA synthetase: cars1 (139411682), cars2 (139413132).
* L-Glutamine => Glutaminyl-tRNA. ATP + L-Glutamine + tRNA(Gln) <=> AMP + Diphosphate + Glutaminyl-tRNA (R03652, EC 6.1.1.18). Catalysed by glutaminyl-tRNA synthetase: qars1 (139368825).
* Glutaminyl-tRNA => L-Glutamyl-tRNA(Gln). Glutaminyl-tRNA + L-Glutamate + Orthophosphate + ADP <=> L-Glutamyl-tRNA(Gln) + L-Glutamine + ATP + H2O (R03905, EC 6.3.5.7). Catalysed by aspartyl-tRNA(Asn)/glutamyl-tRNA(Gln) amidotransferase subunit A: qrsl1; aspartyl-tRNA(Asn)/glutamyl-tRNA(Gln) amidotransferase subunit B: 139374716, 139419009; aspartyl-tRNA(Asn)/glutamyl-tRNA(Gln) amidotransferase subunit C: gatc.
* Glycine => Glycyl-tRNA(Gly). ATP + Glycine + tRNA(Gly) <=> AMP + Diphosphate + Glycyl-tRNA(Gly) (R03654, EC 6.1.1.14). Catalysed by glycyl-tRNA synthetase: gars1 (139420112).
* L-Histidine => L-Histidyl-tRNA(His). ATP + L-Histidine + tRNA(His) <=> AMP + Diphosphate + L-Histidyl-tRNA(His) (R03655, EC 6.1.1.21). Catalysed by histidyl-tRNA synthetase: 139366262, 139391037.
* L-Isoleucine => L-Isoleucyl-tRNA(Ile). ATP + L-Isoleucine + tRNA(Ile) <=> AMP + Diphosphate + L-Isoleucyl-tRNA(Ile) (R03656, EC 6.1.1.5). Catalysed by isoleucyl-tRNA synthetase: iars2 (139375336), iars1 (139413919).
* L-Leucine => L-Leucyl-tRNA. ATP + L-Leucine + tRNA(Leu) <=> AMP + Diphosphate + L-Leucyl-tRNA (R03657, EC 6.1.1.4). Catalysed by leucyl-tRNA synthetase: lars1b (139420816), lars2 (139423789).
* L-Lysine => L-Lysyl-tRNA. ATP + L-Lysine + tRNA(Lys) <=> AMP + Diphosphate + L-Lysyl-tRNA (R03658, EC 6.1.1.6). Catalysed by lysyl-tRNA synthetase, class II: 139384304, 139411450.
* L-Methionine => L-Methionyl-tRNA. ATP + L-Methionine + tRNA(Met) <=> AMP + Diphosphate + L-Methionyl-tRNA (R03659, EC 6.1.1.10). Catalysed by methionyl-tRNA synthetase: mars2 (139366025), mars1 (139371427).
* L-Methionyl-tRNA + 10-Formyltetrahydrofolate <=> Tetrahydrofolate + N-Formylmethionyl-tRNA (R03940, EC 2.1.2.9). Catalysed by methionyl-tRNA formyltransferase: mtfmt (139411658).
* L-Phenylalanine => L-Phenylalanyl-tRNA(Phe). ATP + L-Phenylalanine + tRNA(Phe) <=> AMP + Diphosphate + L-Phenylalanyl-tRNA(Phe) (R03660, EC 6.1.1.20). Catalysed by phenylalanyl-tRNA synthetase alpha chain: 139364883, fars2 (139366837), 139420435, 139421375; phenylalanyl-tRNA synthetase beta chain: farsb (139383138).
* L-Proline => L-Prolyl-tRNA(Pro). ATP + L-Proline + tRNA(Pro) <=> AMP + Diphosphate + L-Prolyl-tRNA(Pro) (R03661, EC 6.1.1.15). Catalysed by prolyl-tRNA synthetase: 139406793, 139409466; bifunctional glutamyl/prolyl-tRNA synthetase: 139383347, 139384451.
* L-Serine => L-Seryl-tRNA(Ser). ATP + L-Serine + tRNA(Ser) <=> AMP + Diphosphate + L-Seryl-tRNA(Ser) (R03662, EC 6.1.1.11). Catalysed by seryl-tRNA synthetase: 139368332, sars2 (139382509), 139416896.
* L-Threonine => L-Threonyl-tRNA(Thr). ATP + L-Threonine + tRNA(Thr) <=> AMP + Diphosphate + L-Threonyl-tRNA(Thr) (R03663, EC 6.1.1.3). Catalysed by threonyl-tRNA synthetase: 139384700, 139388481, tars1 (139410543), 139411588, 139421200.
* L-Tryptophan => L-Tryptophanyl-tRNA(Trp). ATP + L-Tryptophan + tRNA(Trp) <=> AMP + Diphosphate + L-Tryptophanyl-tRNA(Trp) (R03664, EC 6.1.1.2). Catalysed by tryptophanyl-tRNA synthetase: wars1 (139375394), 139403646.
* L-Valine => L-Valyl-tRNA(Val). ATP + L-Valine + tRNA(Val) <=> AMP + Diphosphate + L-Valyl-tRNA(Val) (R03665, EC 6.1.1.9). Catalysed by valyl-tRNA synthetase: vars2 (139373851), vars1 (139424333).
* L-Aspartate => L-Aspartyl-tRNA(Asp). tRNA(Asp) + L-Aspartate + ATP <=> L-Aspartyl-tRNA(Asp) + Diphosphate + AMP (R05577, EC 6.1.1.12). Catalysed by aspartyl-tRNA synthetase: dars2 (139376069); aspartyl-tRNA synthetase: 139380347, 139396838.
* L-Glutamate => L-Glutamyl-tRNA(Glu). tRNA(Glu) + L-Glutamate + ATP <=> L-Glutamyl-tRNA(Glu) + Diphosphate + AMP (R05578, EC 6.1.1.17). Catalysed by glutamyl-tRNA synthetase: ears2 (139370012); bifunctional glutamyl/prolyl-tRNA synthetase: 139383347, 139384451.
* L-Serine => L-Seryl-tRNA(Sec). ATP + L-Serine + tRNA(Sec) <=> AMP + Diphosphate + L-Seryl-tRNA(Sec) (R08218, EC 6.1.1.11). Catalysed by seryl-tRNA synthetase: 139368332, sars2, 139416896.
* L-Seryl-tRNA(Sec) => O-Phosphoseryl-tRNA(Sec). L-Seryl-tRNA(Sec) + ATP <=> O-Phosphoseryl-tRNA(Sec) + ADP (R08223, EC 2.7.1.164). Catalysed by O-phosphoseryl-tRNA(Sec) kinase: pstk (139381780).
* O-Phosphoseryl-tRNA(Sec) => L-Selenocysteinyl-tRNA(Sec). O-Phosphoseryl-tRNA(Sec) + Selenophosphoric acid + H2O <=> L-Selenocysteinyl-tRNA(Sec) + 2 Orthophosphate (R08224, EC 2.9.1.2). Catalysed by O-phospho-L-seryl-tRNASec:L-selenocysteinyl-tRNA synthase: sepsecs (139378785).
